# Base excision repair - Caulobacter vibrioides NA1000
KEGG pathway ccs03410
Organism: Caulobacter vibrioides NA1000 (Prokaryotes > Bacteria > Alphaproteobacteria > Caulobacter)
Derived from the reference map by orthology, which does not show that the pathway is active here.
Class: Genetic Information Processing > Replication and repair

Base excision repair (BER) is the predominant DNA damage repair pathway for the processing of small base lesions, derived from oxidation and alkylation damages. BER is normally defined as DNA repair initiated by lesion-specific DNA glycosylases and completed by either of the two sub-pathways: short-patch BER where only one nucleotide is replaced and long-patch BER where 2-13 nucleotides are replaced. Each sub-pathway of BER relies on the formation of protein complexes that assemble at the site of the DNA lesion and facilitate repair in a coordinated fashion. This process of complex formation appears to provide an increase in specificity and efficiency to the BER pathway, thereby facilitating the maintenance of genome integrity by preventing the accumulation of highly toxic repair intermediates.

Genes
  CCNA_02355: endonuclease III [K10773; EC 3.2.2.-, 4.2.99.18]
  CCNA_03847: endonuclease III [K10773; EC 3.2.2.-, 4.2.99.18]
  CCNA_00381: A/G-specific adenine DNA glycosylase [K03575; EC 3.2.2.31]
  CCNA_03822: formamidopyrimidine-DNA glycosylase [K10563; EC 3.2.2.23, 4.2.99.18]
  CCNA_02284: DNA-3-methyladenine glycosylase II [K01247; EC 3.2.2.21]
  CCNA_00386: DNA-3-methyladenine glycosylase [K01246; EC 3.2.2.20]
  CCNA_01394: uracil DNA glycosylase superfamily protein [K21929; EC 3.2.2.27]
  CCNA_01618: uracil-DNA glycosylase [K21929; EC 3.2.2.27]
  CCNA_02418: uracil DNA glycosylase superfamily protein [K21929; EC 3.2.2.27]
  CCNA_02090: exodeoxyribonuclease III [K01142; EC 3.1.11.2]
  CCNA_03821: exodeoxyribonuclease III [K01142; EC 3.1.11.2]
  CCNA_03577: DNA polymerase I [K02335; EC 2.7.7.7]
  recJ (CCNA_01450): single-stranded-DNA-specific exonuclease recJ [K07462; EC 3.1.-.-]
  ligA (CCNA_01590): NAD-dependent DNA ligase [K01972; EC 6.5.1.2]
